Pathway: Teichoic acid biosynthesis - Vibrio nigripulchritudo
KEGG pathway vni00552
Organism: Vibrio nigripulchritudo (Prokaryotes > Bacteria > other Gammaproteobacteria > Vibrio)
Genes are placed on KEGG's reference pathway by orthology. The organism may not use every step.
Class: Metabolism > Glycan biosynthesis and metabolism

Reactions:
* di-trans,poly-cis-Undecaprenyl diphosphate => di-trans,poly-cis-Undecaprenyl phosphate. di-trans,poly-cis-Undecaprenyl diphosphate + H2O <=> di-trans,poly-cis-Undecaprenyl phosphate + Orthophosphate (R05627, EC 3.6.1.27). Catalysed by undecaprenyl-diphosphatase: VIBNI_A2861; undecaprenyl-diphosphatase: VIBNI_A2896.
* D-Alanine + (DAG)1 (Glc)2 (GlcNAc)1 (Gro)2 (*)1 (P)2 => (Ala)1 (DAG)1 (Glc)2 (GlcNAc)1 (Gro)2 (*)1 (P)2. ATP + D-Alanine + G13185 <=> AMP + Diphosphate + G13186 (R12812, EC 6.1.1.13). Catalysed by D-alanine--poly(phosphoribitol) ligase subunit 1: VIBNI_A3719.
* D-Alanine + (DAG)1 (Gal)2 (Glc)1 (Gro)2 (*)1 (P)2 => (Ala)1 (DAG)1 (Gal)2 (Glc)1 (Gro)2 (*)1 (P)2. ATP + D-Alanine + G13192 <=> AMP + Diphosphate + G13193 (R12904, EC 6.1.1.13). Catalysed by D-alanine--poly(phosphoribitol) ligase subunit 1: VIBNI_A3719.
* D-Alanine + alpha-Glycosylated WTA => (Ala)1 (Glc)1 (GlcNAc)1 (Gro)2 (ManNAc)1 (*)1 (P)2 (PP-Und)1. ATP + D-Alanine + alpha-Glycosylated WTA <=> AMP + Diphosphate + G13180 (R12863, EC 6.1.1.13). Catalysed by D-alanine--poly(phosphoribitol) ligase subunit 1: VIBNI_A3719.
* D-Alanine + beta-Glycosylated WTA => (Ala)1 (Glc)1 (GlcNAc)1 (Gro)1 (ManNAc)1 (Rib-ol)2 (*)1 (P)3 (PP-Und)1. ATP + D-Alanine + beta-Glycosylated WTA <=> AMP + Diphosphate + G13171 (R12867, EC 6.1.1.13). Catalysed by D-alanine--poly(phosphoribitol) ligase subunit 1: VIBNI_A3719.
* D-Alanine + alpha-O-GlcNAcylated WTA => (Ala)1 (GlcNAc)2 (Gro)2 (ManNAc)1 (Rib-ol)1 (*)1 (P)3 (PP-Und)1. ATP + D-Alanine + alpha-O-GlcNAcylated WTA <=> AMP + Diphosphate + G13175 (R12871, EC 6.1.1.13). Catalysed by D-alanine--poly(phosphoribitol) ligase subunit 1: VIBNI_A3719.
* D-Alanine + beta-O-GlcNAcylated WTA => (Ala)1 (GlcNAc)2 (Gro)2 (ManNAc)1 (Rib-ol)1 (*)1 (P)3 (PP-Und)1. ATP + D-Alanine + beta-O-GlcNAcylated WTA <=> AMP + Diphosphate + G13177 (R12873, EC 6.1.1.13). Catalysed by D-alanine--poly(phosphoribitol) ligase subunit 1: VIBNI_A3719.
* D-Alanine + (GlcNAc)2 (Gro)2 (ManNAc)1 (Rib-ol)1 (*)1 (P)3 (PP-Und)1 => (Ala)1 (GlcNAc)2 (Gro)2 (ManNAc)1 (Rib-ol)1 (*)1 (P)3 (PP-Und)1. ATP + D-Alanine + G13178 <=> AMP + Diphosphate + G13179 (R12875, EC 6.1.1.13). Catalysed by D-alanine--poly(phosphoribitol) ligase subunit 1: VIBNI_A3719.
* UDP-N-acetyl-alpha-D-glucosamine => UDP-2-acetamido-4-dehydro-2,6-dideoxyglucose. UDP-N-acetyl-alpha-D-glucosamine <=> UDP-2-acetamido-4-dehydro-2,6-dideoxyglucose + H2O (R10266, EC 4.2.1.135). Catalysed by UDP-N-acetylglucosamine 4,6-dehydratase: VIBNI_A3653.
